Organism: Rattus norvegicus (translated from human by orthology)
Evidence: text mining, prediction, high-throughput screens or automatic expansion of pathway diagrams; not curated as such by hand

Text-mined or predicted regulation:
Transcription factors without a cited paper, each regulates transcription of [this gene product]: A0A8I5ZMQ8, A6IHU9, A6KC47, Esr1, Ets1, Foxa1, Gata3, Hnf4a, Runx1, Tfap2c [PAZAR, DoRothEA confidence D]; Clock, Lyl1, Stat5b [ReMap, DoRothEA confidence D]; Fos, Spi1 [JASPAR, PAZAR, DoRothEA confidence C]

Target: Ccr3
Identifier: A0A0A0MXU9